A KEGG organism pathway
Organism: Methanococcoides methylutens (Prokaryotes > Archaea > Methanobacteriota > Methanococcoides)
Projected from a reference pathway through KEGG orthologs, so not all of it need apply to this organism.

Genes:
- MCMEM_0483: Single-stranded-DNA-specific exonuclease RecJ [K07462; EC 3.1.-.-]
- MCMEM_2007: Single-stranded-DNA-specific exonuclease RecJ [K07462; EC 3.1.-.-]
- MCMEM_1303: ATP-dependent DNA helicase RecG [K03655; EC 5.6.2.4]
- MCMEM_0022: Replication factor A (ssDNA-binding protein) [K07466]

Name of this pathway: Homologous recombination - Methanococcoides methylutens
KEGG pathway mmet03440
Class: Genetic Information Processing > Replication and repair
